DNA replication in Streptomyces dioscori

Class: Genetic information processing. Proteins placed by automatic annotation (unreviewed entries).

Member: ribonucleoside-diphosphate reductase (EC 1.17.4.1). Genes: C6Y14_37675 (A0A2P8PWT5), C6Y14_37670 (A0A2P8PWU5)
  a 2'-deoxyribonucleoside 5'-diphosphate + [thioredoxin]-disulfide + H2O = a ribonucleoside 5'-diphosphate + [thioredoxin]-dithiol [RHEA:23252]
